Lipoprotein biosynthesis (N-acyl transfer) in Paludibacterium purpuratum

Class: Protein modification. Proteins placed by automatic annotation (unreviewed entries).

Member: apolipoprotein N-acyltransferase (EC 2.3.1.269). Genes: lnt (DFP86_105121, A0A4R7B9A6)
  N-terminal S-1,2-diacyl-sn-glyceryl-L-cysteinyl-[lipoprotein] + a glycerophospholipid = N-acyl-S-1,2-diacyl-sn-glyceryl-L-cysteinyl-[lipoprotein] + a 2-acyl-sn-glycero-3-phospholipid + H(+) [RHEA:48228]
